Organism: Nostocoides jenkinsii Ben 74. Proteins placed by automatic annotation (unreviewed entries).

Other members. Genes: prcA (BN13_30038, A0A077M710), pup (BN13_30036, A0A077M8Z3), prcB (BN13_30037, A0A077MB54), pafA (BN13_30039, A0A077MDR8)

Pathway: proteasomal Pup-dependent pathway (protein degradation) in Nostocoides jenkinsii Ben 74.
